Protoporphyrin-IX biosynthesis in Marinobacter guineae

Class: Porphyrin-containing compound metabolism. Proteins placed by automatic annotation (unreviewed entries).

Sub-pathway: 5-aminolevulinate from L-glutamyl-tRNA(Glu)
Step 1 of 2: glutamyl-tRNA reductase (EC 1.2.1.70). Genes: hemA (CLH62_16935, A0A2G1VCS7)
  (S)-4-amino-5-oxopentanoate + tRNA(Glu) + NADP(+) = L-glutamyl-tRNA(Glu) + NADPH + H(+) [RHEA:12344]
Step 2 of 2: glutamate-1-semialdehyde 2,1-aminomutase (EC 5.4.3.8). Genes: hemL (CLH62_08080, A0A2G1VFP2)
  (S)-4-amino-5-oxopentanoate = 5-aminolevulinate [RHEA:14265]

Sub-pathway: coproporphyrinogen-III from 5-aminolevulinate
Step 1 of 4: porphobilinogen synthase (EC 4.2.1.24). Genes: CLH62_13220 (A0A2G1VEV5)
  2 5-aminolevulinate = porphobilinogen + 2 H2O + H(+) [RHEA:24064]
Step 2 of 4: hydroxymethylbilane synthase (EC 2.5.1.61). Genes: hemC (CLH62_08610, A0A2G1VFU9)
  4 porphobilinogen + H2O = hydroxymethylbilane + 4 NH4(+) [RHEA:13185]
Step 3 of 4: uroporphyrinogen-III synthase (EC 4.2.1.75). Genes: CLH62_08615 (A0A2G1VGK7)
  hydroxymethylbilane = uroporphyrinogen III + H2O [RHEA:18965]
Step 4 of 4: uroporphyrinogen decarboxylase (EC 4.1.1.37). Genes: hemE (CLH62_19335, A0A2G1VAX6)
  uroporphyrinogen III + 4 H(+) = coproporphyrinogen III + 4 CO2 [RHEA:19865]

Sub-pathway: protoporphyrinogen-IX from coproporphyrinogen-III (AdoMet route)
Step 1 of 1: coproporphyrinogen dehydrogenase (EC 1.3.98.3). Genes: hemN (CLH62_07035, A0A2G1VKP0)
  coproporphyrinogen III + 2 S-adenosyl-L-methionine = protoporphyrinogen IX + 2 5'-deoxyadenosine + 2 L-methionine + 2 CO2 [RHEA:15425]

Sub-pathway: protoporphyrinogen-IX from coproporphyrinogen-III (O2 route)
Step 1 of 1: coproporphyrinogen oxidase (EC 1.3.3.3). Genes: hemF (CLH62_11245, A0A2G1VDR9)
  coproporphyrinogen III + O2 + 2 H(+) = protoporphyrinogen IX + 2 CO2 + 2 H2O [RHEA:18257]

Sub-pathway: protoporphyrin-IX from protoporphyrinogen-IX
Step 1 of 1. Genes: CLH62_08065 (A0A2G1VFP1)
  protoporphyrinogen IX + 3 A = protoporphyrin IX + 3 AH2 [RHEA:62000]
